Styrene degradation - Actinotignum schaalii
KEGG pathway asg00643
Organism: Actinotignum schaalii (Prokaryotes > Bacteria > Actinomycetota > Actinotignum)
The steps and any description are KEGG's general ones. This genome's genes are matched to them by orthology.
Class: Metabolism > Xenobiotics biodegradation and metabolism

Reactions:
Acrylamide => Acrylic acid. Acrylic acid + Ammonia <=> Acrylamide + H2O (R05551, EC 3.5.1.4). Catalysed by amidase: FB03_07940.
2-Phenylacetamide => Phenylacetic acid. 2-Phenylacetamide + H2O <=> Phenylacetic acid + Ammonia (R02540, EC 3.5.1.4). Catalysed by amidase: FB03_07940.
